Organism: Tigriopus californicus. Proteins placed by automatic annotation (unreviewed entries).

Sub-pathway: AMP from adenine
Step 1 of 1: adenine phosphoribosyltransferase (EC 2.4.2.7). Genes: TCAL_10423 (A0A553P9R0)
  AMP + diphosphate = 5-phospho-alpha-D-ribose 1-diphosphate + adenine [RHEA:16609]

Sub-pathway: AMP from adenosine
Step 1 of 1: adenosine kinase (EC 2.7.1.20). Genes: TCAL_09405 (A0A553NVQ2), TCAL_13872 (A0A553P1S3)
  adenosine + ATP = AMP + ADP + H(+) [RHEA:20824]

Pathway: AMP biosynthesis via salvage pathway (purine metabolism) in Tigriopus californicus.
